A KEGG organism pathway
Organism: Streptococcus agalactiae NEM316 (serotype III) (Prokaryotes > Bacteria > Bacilli > Streptococcus)
Projected from a reference pathway through KEGG orthologs, so not all of it need apply to this organism.

[Interactions and regulation (reference wiring, genes placed by orthology)]
  Key: -> activation, -| inhibition, => induced expression, =| repressed expression, --- binding, -+- dissociation, ..> indirect effect, -/- lost interaction, ... state change.
  gbs1165 [iscS]/gbs1443 [iscS] -> gbs1442 [thiI]

[Genes]
  gbs1165: Unknown [K04487; EC 2.8.1.7]
  gbs1443: Unknown [K04487; EC 2.8.1.7]
  gbs2103: Unknown [K00566; EC 2.8.1.13]
  gbs1442: Unknown [K03151; EC 2.8.1.4]

Name of this pathway: Sulfur relay system - Streptococcus agalactiae NEM316 (serotype III)
KEGG pathway san04122
Class: Genetic Information Processing > Folding, sorting and degradation
